# Nitrotoluene degradation - Nocardiopsis akebiae
KEGG pathway nake00633
Organism: Nocardiopsis akebiae (Prokaryotes > Bacteria > Actinomycetota > Nocardiopsis)
Projected from a reference pathway through KEGG orthologs, so not all of it need apply to this organism.
Class: Metabolism > Xenobiotics biodegradation and metabolism

## Reactions
* Trinitrotoluene => 4-Hydroxylamino-2,6-dinitrotoluene. Trinitrotoluene + 2 NADPH + 2 H+ <=> 4-Hydroxylamino-2,6-dinitrotoluene + 2 NADP+ + H2O (R08014, EC 1.-.-.-). Catalysed by N-ethylmaleimide reductase: KGD83_20560, KGD83_22095.
* Trinitrotoluene => 4-Hydroxylamino-2,6-dinitrotoluene. Trinitrotoluene + 2 NADH + 2 H+ <=> 4-Hydroxylamino-2,6-dinitrotoluene + 2 NAD+ + H2O (R08017, EC 1.-.-.-). Catalysed by N-ethylmaleimide reductase: KGD83_20560, KGD83_22095.
* Trinitrotoluene => 2-Hydroxylamino-4,6-dinitrotoluene. Trinitrotoluene + 2 NADH + 2 H+ <=> 2-Hydroxylamino-4,6-dinitrotoluene + 2 NAD+ + H2O (R08042, EC 1.-.-.-). Catalysed by N-ethylmaleimide reductase: KGD83_20560, KGD83_22095.
